Tetrahydrobiopterin biosynthesis in Drosophila navojoa

Class: Cofactor biosynthesis. Proteins placed by automatic annotation (unreviewed entries).

Other members. Genes: AWZ03_007316 (A0A484BE15)
